TCA cycle V (2-oxoglutarate synthase) in Ectocarpus crouaniorum
Subsystem of 16bestgem Ectocarpus crouaniorum 2c MALE, a genome-scale metabolic model of Ectocarpus crouaniorum. It holds 6 reactions and 20 genes.

- (S)-malate <=> fumarate + H2O in the cytosol. (S)-Malate hydro-lyase, encoded by (E_crouaniorum_2c_M_contig13_2458_1) or (E_crouaniorum_2c_M_contig32_9901_1) or (E_crouaniorum_2c_M_contig34_10441_1) or (E_crouaniorum_2c_M_contig39_11417_1).
- an electron-transfer quinone + succinate <=> an electron-transfer quinol + fumarate in the cytosol. succinate dehydrogenase (ubiquinone), encoded by (E_crouaniorum_2c_M_contig16_3346_1) or (E_crouaniorum_2c_M_contig19_4624_1) or (E_crouaniorum_2c_M_contig36_10946_1) or (E_crouaniorum_2c_M_contig5_13724_1) or (E_crouaniorum_2c_M_contig2_5692_1).
- D-threo-isocitrate + NADP+ <=> 2-oxoglutarate + CO2 + NADPH in the cytosol. IDH (ambiguous), encoded by E_crouaniorum_2c_M_contig5_14032_1.
- (S)-malate + NAD+ <=> oxaloacetate + NADH + H+ in the cytosol. (S)-malate:NAD+ oxidoreductase, encoded by (E_crouaniorum_2c_M_contig4_12049_1) or (E_crouaniorum_2c_M_contig31_9759_1 and E_crouaniorum_2c_M_contig11_1734_1) or (E_crouaniorum_2c_M_contig10_1329_1) or (E_crouaniorum_2c_M_contig4_11618_1) or (E_crouaniorum_2c_M_contig31_9759_1) or (E_crouaniorum_2c_M_contig11_1734_1) or (E_crouaniorum_2c_M_contig22_6544_1).
- acetyl-CoA + H2O + oxaloacetate => citrate + coenzyme A + H+ in the cytosol. Citrate oxaloacetate-lyase ((pro-3S)-CH2COO- -> acetyl-CoA), encoded by (E_crouaniorum_2c_M_contig28_8356_1) or (E_crouaniorum_2c_M_contig23_7004_1).
- succinate + coenzyme A + ATP <=> succinyl-CoA + ADP + phosphate in the cytosol. Succinate:CoA ligase (ADP-forming), encoded by (E_crouaniorum_2c_M_contig4_12238_1) or (E_crouaniorum_2c_M_contig46_13211_1).